Glutamine biosynthesis in Limnohabitans 63ED37-2

Genome GCF_001412535.1 (Betaproteobacteria); 5 of 6 orthologous groups present.

- GlnA, Glutamine synthetase (COG0174; EC 6.3.1.2): L63ED372_RS08030 (WP_062405126.1, 430 aa), L63ED372_RS09155 (WP_062405497.1, 471 aa), L63ED372_RS12290 (WP_062406201.1, 492 aa)
  L-glutamate + NH4(+) + ATP = L-glutamine + ADP + phosphate + H(+)
- GltB1, Glutamate synthase domain 1 (COG0067; EC 1.4.1.13): L63ED372_RS12950 (WP_062406374.1, 1564 aa)
  2 L-glutamate + NADP(+) = L-glutamine + 2-oxoglutarate + NADPH + H(+)
- GltB2, Glutamate synthase domain 2 (COG0069; EC 1.4.1.13): L63ED372_RS08530 (WP_062405291.1, 540 aa), L63ED372_RS12950 (WP_062406374.1, 1564 aa)
  2 L-glutamate + NADP(+) = L-glutamine + 2-oxoglutarate + NADPH + H(+)
- GltB3, Glutamate synthase domain 3 (COG0070; EC 1.4.1.13): L63ED372_RS12950 (WP_062406374.1, 1564 aa)
  2 L-glutamate + NADP(+) = L-glutamine + 2-oxoglutarate + NADPH + H(+)
- GltD, NADPH-dependent glutamate synthase small chain (COG0493; EC 1.4.1.13): L63ED372_RS12945 (WP_062406372.1, 493 aa)
  2 L-glutamate + NADP(+) = L-glutamine + 2-oxoglutarate + NADPH + H(+)
Not found in this genome: GdhA (COG0334)
